CMP-3-deoxy-D-manno-octulosonate biosynthesis in Arcicella aurantiaca

Class: Nucleotide-sugar biosynthesis. Proteins placed by automatic annotation (unreviewed entries).

Sub-pathway: CMP-3-deoxy-D-manno-octulosonate from 3-deoxy-D-manno-octulosonate and CTP
Step 1 of 1: 3-deoxy-manno-octulosonate cytidylyltransferase (EC 2.7.7.38). Genes: kdsB (LV89_02171, A0A316EAI3)
  3-deoxy-alpha-D-manno-oct-2-ulosonate + CTP = CMP-3-deoxy-beta-D-manno-octulosonate + diphosphate [RHEA:23448]
